Riboflavin biosynthesis in Streptomyces qinzhouensis

Class: Cofactor biosynthesis. Proteins placed by automatic annotation (unreviewed entries).

Sub-pathway: 2-hydroxy-3-oxobutyl phosphate from D-ribulose 5-phosphate
Step 1 of 1: 3,4-dihydroxy-2-butanone-4-phosphate synthase (EC 4.1.99.12); GTP cyclohydrolase II (EC 3.5.4.25). Genes: ribBA (FQU76_04020, A0A5B8J231)
  D-ribulose 5-phosphate = (2S)-2-hydroxy-3-oxobutyl phosphate + formate + H(+) [RHEA:18457]
  GTP + 4 H2O = 2,5-diamino-6-hydroxy-4-(5-phosphoribosylamino)-pyrimidine + formate + 2 phosphate + 3 H(+) [RHEA:23704]

Sub-pathway: 5-amino-6-(D-ribitylamino)uracil from GTP
Step 2 of 4: diaminohydroxyphosphoribosylaminopyrimidine deaminase (EC 3.5.4.26); 5-amino-6-(5-phosphoribosylamino)uracil reductase (EC 1.1.1.193). Genes: ribD (FQU76_04035, A0A5B8IC92)
  2,5-diamino-6-hydroxy-4-(5-phosphoribosylamino)-pyrimidine + H2O + H(+) = 5-amino-6-(5-phospho-D-ribosylamino)uracil + NH4(+) [RHEA:21868]
  5-amino-6-(5-phospho-D-ribitylamino)uracil + NADP(+) = 5-amino-6-(5-phospho-D-ribosylamino)uracil + NADPH + H(+) [RHEA:17845]

Sub-pathway: riboflavin from 2-hydroxy-3-oxobutyl phosphate and 5-amino-6-(D-ribitylamino)uracil
Step 1 of 2: 6,7-dimethyl-8-ribityllumazine synthase (EC 2.5.1.78). Genes: ribH (FQU76_04015, A0A5B8J5X5)
  (2S)-2-hydroxy-3-oxobutyl phosphate + 5-amino-6-(D-ribitylamino)uracil = 6,7-dimethyl-8-(1-D-ribityl)lumazine + phosphate + 2 H2O + H(+) [RHEA:26152]
